Organism: Cucumis sativus
Source: MapMan bin assignment (MapMan store resource 536)

Genes assigned to this bin (1):
- csav3_3g042370

MapMan bin: Photosynthesis > photophosphorylation > photosystem II > repair and reassembly cycle > assembly factor (CYP38)
Identifier: 1.1.1.4.8
Parent bin: Photosynthesis > photophosphorylation > photosystem II > repair and reassembly cycle
